# Cyanoamino acid metabolism - Tistrella mobilis
KEGG pathway tmo00460
Organism: Tistrella mobilis (Prokaryotes > Bacteria > Alphaproteobacteria > Tistrella)
Projected from a reference pathway through KEGG orthologs, so not all of it need apply to this organism.
Class: Metabolism > Metabolism of other amino acids

[Reactions]
Formamide => Ammonia. Formamide + H2O <=> Formate + Ammonia (R00524, EC 3.5.1.49). Catalysed by formamidase: fmdA (TMO_b0477).
alpha-Aminopropiononitrile => Alanine. alpha-Aminopropiononitrile + 2 H2O <=> Alanine + Ammonia (R03542, EC 3.5.5.1). Catalysed by nitrilase: TMO_b0445, nitA (TMO_c0200).
gamma-Amino-gamma-cyanobutanoate => Glutamate. gamma-Amino-gamma-cyanobutanoate + 2 H2O <=> Glutamate + Ammonia (R01887, EC 3.5.5.1). Catalysed by nitrilase: TMO_b0445, nitA.
L-Asparagine => L-Aspartate. L-Asparagine + H2O <=> L-Aspartate + Ammonia (R00485, EC 3.5.1.1). Catalysed by L-asparaginase: ansA (TMO_0889).
3-Cyano-L-alanine => gamma-Glutamyl-beta-cyanoalanine. 3-Cyano-L-alanine + L-Glutamate <=> gamma-Glutamyl-beta-cyanoalanine + H2O (R03970, EC 2.3.2.2). Catalysed by gamma-glutamyltranspeptidase / glutathione hydrolase: ywrD (TMO_3011), acyI (TMO_b0384), TMO_c0339, TMO_c0706.
3-Aminopropiononitrile => gamma-Glutamyl-beta-aminopropiononitrile. 3-Aminopropiononitrile + L-Glutamate <=> gamma-Glutamyl-beta-aminopropiononitrile + H2O (R03971, EC 2.3.2.2). Catalysed by gamma-glutamyltranspeptidase / glutathione hydrolase: ywrD, acyI, TMO_c0339, TMO_c0706.
Dhurrin => (S)-4-Hydroxymandelonitrile. Dhurrin + H2O <=> (S)-4-Hydroxymandelonitrile + beta-D-Glucose (R10035, EC 3.2.1.21). Catalysed by beta-glucosidase: gluA (TMO_a0377).
Glycine <=> L-Serine. 5,10-Methylenetetrahydrofolate + Glycine + H2O <=> Tetrahydrofolate + L-Serine (R00945, EC 2.1.2.1). Catalysed by glycine hydroxymethyltransferase: glyA (TMO_1825), TMO_3320, glyA (TMO_c0280).
Prunasin => Mandelonitrile. Prunasin + H2O <=> Mandelonitrile + D-Glucose (R02558, EC 3.2.1.21). Catalysed by beta-glucosidase: gluA.
Amygdalin => Prunasin. Prunasin + D-Glucose <=> Amygdalin + H2O (R02985, EC 3.2.1.21). Catalysed by beta-glucosidase: gluA.
Lotaustralin => (2R)-2-Hydroxy-2-methylbutanenitrile. Lotaustralin + H2O <=> (2R)-2-Hydroxy-2-methylbutanenitrile + beta-D-Glucose (R10039, EC 3.2.1.21). Catalysed by beta-glucosidase: gluA.
Linamarin => Acetone cyanohydrin. Linamarin + H2O <=> Acetone cyanohydrin + beta-D-Glucose (R10040, EC 3.2.1.21). Catalysed by beta-glucosidase: gluA.
